Molybdopterin biosynthesis in Mycolicibacterium iranicum

Class: Cofactor biosynthesis. Proteins placed by automatic annotation (unreviewed entries).

Member: molybdopterin molybdotransferase (EC 2.10.1.1). Genes: FHR72_000827 (A0A839Q366), FHR72_002462 (A0A839Q524)
  adenylyl-molybdopterin + molybdate = Mo-molybdopterin + AMP + H(+) [RHEA:35047]
Member: GTP 3',8-cyclase (EC 4.1.99.22). Genes: moaA (FHR72_002276, A0A839Q5P6)
  GTP + AH2 + S-adenosyl-L-methionine = (8S)-3',8-cyclo-7,8-dihydroguanosine 5'-triphosphate + 5'-deoxyadenosine + L-methionine + A + H(+) [RHEA:49576]
Member: cyclic pyranopterin monophosphate synthase (EC 4.6.1.17). Genes: moaC (FHR72_002271, A0A839Q3E7)
  (8S)-3',8-cyclo-7,8-dihydroguanosine 5'-triphosphate = cyclic pyranopterin phosphate + diphosphate [RHEA:49580]
